# Secondary metabolism > terpenoids > carotenoid biosynthesis > xanthophylls

Organism: Durio zibethinus
Source: MapMan bin assignment (PLAZA 5.0)

Secondary metabolism > terpenoids > carotenoid biosynthesis > xanthophylls > carotenoid hydroxylase activities (7):
Duzib068G0221 Duzib068G1134 Duzib084G0918 Duzib106G0318 Duzib106G0985 Duzib138G1658 Duzib205G0922

Secondary metabolism > terpenoids > carotenoid biosynthesis > xanthophylls > violaxanthin de-epoxidase (VDE) (1):
Duzib177G1122

Secondary metabolism > terpenoids > carotenoid biosynthesis > xanthophylls > zeaxanthin epoxidase (ZEP) (2):
- Duzib147G1525
- Duzib187G0827

Secondary metabolism > terpenoids > carotenoid biosynthesis > xanthophylls > neoxanthin synthase (ABA4) (1):
- Duzib133G0419

Secondary metabolism > terpenoids > carotenoid biosynthesis > xanthophylls > neoxanthin biosynthesis cofactor (NXD1) (2):
- Duzib132G0160
- Duzib052G0289

Identifier: 9.1.6.2
Parent bin: Secondary metabolism > terpenoids > carotenoid biosynthesis
Child terms with annotated genes: Secondary metabolism > terpenoids > carotenoid biosynthesis > xanthophylls > carotenoid hydroxylase activities (7); Secondary metabolism > terpenoids > carotenoid biosynthesis > xanthophylls > violaxanthin de-epoxidase (VDE) (1); Secondary metabolism > terpenoids > carotenoid biosynthesis > xanthophylls > zeaxanthin epoxidase (ZEP) (2); Secondary metabolism > terpenoids > carotenoid biosynthesis > xanthophylls > neoxanthin synthase (ABA4) (1); Secondary metabolism > terpenoids > carotenoid biosynthesis > xanthophylls > neoxanthin biosynthesis cofactor (NXD1) (2)
